Glycerophospholipid metabolism in Microbacterium paludicola CC3
Subsystem of EMBL GEMs Microbacterium paludicola CC3, a genome-scale metabolic model of Microbacterium paludicola CC3. It holds 64 reactions and 11 genes.
The model file names no subsystems; reactions are grouped by the subsystem or pathway that their identifiers have in BiGG, VMH, KEGG or MetaCyc, so a group may be only a fragment of its pathway.

1. 2-acyl-glycerophospho-ethanolamine acyltransferase (n-C12:0) (2AGPEAT120)
   2-Acyl-sn-glycero-3-phosphoethanolamine (n-C12:0) + ATP + Dodecanoate (n-C12:0) => AMP + Phosphatidylethanolamine (didodecanoyl, n-C12:0) + Diphosphate  (cytosol)
   Genes: WP_071918306.1

2. 2-acyl-glycerophospho-ethanolamine acyltransferase (n-C14:0) (2AGPEAT140)
   2-Acyl-sn-glycero-3-phosphoethanolamine (n-C14:0) + ATP + Tetradecanoate (n-C14:0) => AMP + Phosphatidylethanolamine (ditetradecanoyl, n-C14:0) + Diphosphate  (cytosol)
   Genes: WP_071918306.1

3. 2-acyl-glycerophospho-glycerol acyltransferase (n-C12:0) (2AGPGAT120)
   2-Acyl-sn-glycero-3-phosphoglycerol (n-C12:0) + ATP + Dodecanoate (n-C12:0) => AMP + Phosphatidylglycerol (didodecanoyl, n-C12:0) + Diphosphate  (cytosol)
   Genes: WP_071918306.1

4. 2-acyl-glycerophospho-glycerol acyltransferase (n-C14:0) (2AGPGAT140)
   2-Acyl-sn-glycero-3-phosphoglycerol (n-C14:0) + ATP + Tetradecanoate (n-C14:0) => AMP + Phosphatidylglycerol (ditetradecanoyl, n-C14:0) + Diphosphate  (cytosol)
   Genes: WP_071918306.1

5. Acyl-(acyl carrier protein):phosphate acyltransferase (C14:1) (ACPPAT141)
   H+ + Phosphate + Cis-tetradec-7-enoyl-[acyl-carrier protein] (n-C14:1) => Acyl carrier protein + Tetradecanoyl-phosphate (n-C14:1)  (cytosol)

6. Acylphosphatase (C14:1) (APH141)
   H2O + Tetradecanoyl-phosphate (n-C14:1) => 2 H+ + Phosphate + Tetradecenoate (n-C14:1)  (cytosol)
   Genes: WP_023952044.1

7. 2-acyl-glycerophospho-ethanolamine acyltransferase (n-C14:1) (2AGPEAT141)
   2-Acyl-sn-glycero-3-phosphoethanolamine (n-C14:1) + ATP + Tetradecenoate (n-C14:1) => AMP + Phosphatidylethanolamine (ditetradec-7-enoyl, n-C14:1) + Diphosphate  (cytosol)
   Genes: WP_071918306.1

8. 2-acyl-glycerophospho-glycerol acyltransferase (n-C14:1) (2AGPGAT141)
   2-Acyl-sn-glycero-3-phosphoglycerol (n-C14:1) + ATP + Tetradecenoate (n-C14:1) => AMP + Phosphatidylglycerol (ditetradec-7-enoyl, n-C14:1) + Diphosphate  (cytosol)
   Genes: WP_071918306.1

9. Acyl-(acyl carrier protein):phosphate acyltransferase (C16:1) (ACPPAT161)
   H+ + Cis-hexadec-9-enoyl-[acyl-carrier protein] (n-C16:1) + Phosphate => Acyl carrier protein + Hexadecanoyl-phosphate (n-C16:1)  (cytosol)

10. Acylphosphatase (C16:1) (APH161)
   H2O + Hexadecanoyl-phosphate (n-C16:1) => 2 H+ + Hexadecenoate (n-C16:1) + Phosphate  (cytosol)
   Genes: WP_023952044.1

11. 2-acyl-glycerophospho-ethanolamine acyltransferase (n-C16:1) (2AGPEAT161)
   2-Acyl-sn-glycero-3-phosphoethanolamine (n-C16:1) + ATP + Hexadecenoate (n-C16:1) => AMP + Phosphatidylethanolamine (dihexadec-9enoyl, n-C16:1) + Diphosphate  (cytosol)
   Genes: WP_071918306.1

12. 2-acyl-glycerophospho-glycerol acyltransferase (n-C16:1) (2AGPGAT161)
   2-Acyl-sn-glycero-3-phosphoglycerol (n-C16:1) + ATP + Hexadecenoate (n-C16:1) => AMP + Phosphatidylglycerol (dihexadec-9-enoyl, n-C16:1) + Diphosphate  (cytosol)
   Genes: WP_071918306.1

13. Acyl-(acyl carrier protein):phosphate acyltransferase (C18:1) (ACPPAT181)
   H+ + Cis-octadec-11-enoyl-[acyl-carrier protein] (n-C18:1) + Phosphate => Acyl carrier protein + Octadecanoyl-phosphate (n-C18:1)  (cytosol)

14. Acylphosphatase (C18:1) (APH181)
   H2O + Octadecanoyl-phosphate (n-C18:1) => 2 H+ + Octadecenoate (n-C18:1) + Phosphate  (cytosol)
   Genes: WP_023952044.1

15. 2-acyl-glycerophospho-ethanolamine acyltransferase (n-C18:1) (2AGPEAT181)
   2-Acyl-sn-glycero-3-phosphoethanolamine (n-C18:1) + ATP + Octadecenoate (n-C18:1) => AMP + Phosphatidylethanolamine (dioctadec-11-enoyl, n-C18:1) + Diphosphate  (cytosol)
   Genes: WP_071918306.1

16. 2-acyl-glycerophospho-glycerol acyltransferase (n-C18:1) (2AGPGAT181)
   2-Acyl-sn-glycero-3-phosphoglycerol (n-C18:1) + ATP + Octadecenoate (n-C18:1) => AMP + Phosphatidylglycerol (dioctadec-11-enoyl, n-C18:1) + Diphosphate  (cytosol)
   Genes: WP_071918306.1

17. Aldose reductase (acetol) (ALR4x)
   Acetol + H+ + NADH => (R)-Propane-1,2-diol + NAD+  (cytosol)

18. Diacylglycerol kinase (n-C18:0) (DAGK180)
   1,2-Diacyl-sn-glycerol (dioctadecanoyl, n-C18:0) + ATP => ADP + H+ + 1,2-dioctadecanoyl-sn-glycerol 3-phosphate  (cytosol)

19. CDP-diacylglycerol synthetase (n-C18:0) (DASYN180), EC 2.7.7.41
   CTP + H+ + 1,2-dioctadecanoyl-sn-glycerol 3-phosphate => CDP-1,2-dioctadecanoylglycerol + Diphosphate  (cytosol)

20. Phosphatidylglycerol synthase (n-C18:0) (PGSA180), EC 2.7.8.5
   CDP-1,2-dioctadecanoylglycerol + Glycerol 3-phosphate => CMP + H+ + Phosphatidylglycerophosphate (dioctadecanoyl, n-C18:0)  (cytosol)

21. Phosphatidylserine syntase (n-C18:0) (PSSA180), EC 2.7.8.8
   CDP-1,2-dioctadecanoylglycerol + L-Serine => CMP + H+ + Phosphatidylserine (dioctadecanoyl, n-C18:0)  (cytosol)

22. Phosphatidylserine decarboxylase (n-C18:0) (PSD180), EC 4.1.1.65
   H+ + Phosphatidylserine (dioctadecanoyl, n-C18:0) => CO2 + Phosphatidylethanolamine (dioctadecanoyl, n-C18:0)  (cytosol)

23. Lysophospholipase L2 (2-acylglycerophosphoethanolamine, n-C16:0) (LPLIPAL2E160), EC 3.1.1.5
   2-Acyl-sn-glycero-3-phosphoethanolamine (n-C16:0) + H2O => Sn-Glycero-3-phosphoethanolamine + H+ + Hexadecanoate (n-C16:0)  (cytosol)
   Genes: WP_023952556.1

24. Glycerophosphodiester phosphodiesterase (Glycerophosphoethanolamine) (GPDDA2), EC 3.1.4.46
   Sn-Glycero-3-phosphoethanolamine + H2O => Ethanolamine + Glycerol 3-phosphate + H+  (cytosol)
   Genes: WP_064955545.1 or WP_071918088.1

25. Glycerol-3-phosphate acyltransferase (C16:0) (G3PAT160), EC 2.3.1.15
   Glycerol 3-phosphate + Palmitoyl-ACP (n-C16:0ACP) => 1-hexadecanoyl-sn-glycerol 3-phosphate + Acyl carrier protein  (cytosol)

26. 1-hexadecanoyl-sn-glycerol 3-phosphate O-acyltransferase (n-C16:0) (AGPAT160), EC 2.3.1.51
   1-hexadecanoyl-sn-glycerol 3-phosphate + Palmitoyl-ACP (n-C16:0ACP) => Acyl carrier protein + 1,2-dihexadecanoyl-sn-glycerol 3-phosphate  (cytosol)
   Genes: WP_023951016.1 or WP_023951578.1

27. CDP-diacylglycerol synthetase (n-C16:0) (DASYN160), EC 2.7.7.41
   CTP + H+ + 1,2-dihexadecanoyl-sn-glycerol 3-phosphate => CDP-1,2-dihexadecanoylglycerol + Diphosphate  (cytosol)
   Genes: WP_071918148.1

28. Phosphatidylglycerol synthase (n-C16:0) (PGSA160), EC 2.7.8.5
   CDP-1,2-dihexadecanoylglycerol + Glycerol 3-phosphate => CMP + H+ + Phosphatidylglycerophosphate (dihexadecanoyl, n-C16:0)  (cytosol)
   Genes: WP_071918361.1

29. Phosphatidylserine syntase (n-C16:0) (PSSA160), EC 2.7.8.8
   CDP-1,2-dihexadecanoylglycerol + L-Serine => CMP + H+ + Phosphatidylserine (dihexadecanoyl, n-C16:0)  (cytosol)

30. Phosphatidylserine decarboxylase (n-C16:0) (PSD160), EC 4.1.1.65
   H+ + Phosphatidylserine (dihexadecanoyl, n-C16:0) => CO2 + Phosphatidylethanolamine (dihexadecanoyl, n-C16:0)  (cytosol)

31. Glycerol-3-phosphate acyltransferase (C18:0) (G3PAT180), EC 2.3.1.15
   Glycerol 3-phosphate + Octadecanoyl-ACP (n-C18:0ACP) => 1-octadecanoyl-sn-glycerol 3-phosphate + Acyl carrier protein  (cytosol)

32. 1-octadecanoyl-sn-glycerol 3-phosphate O-acyltransferase (n-C18:0) (AGPAT180), EC 2.3.1.51
   1-octadecanoyl-sn-glycerol 3-phosphate + Octadecanoyl-ACP (n-C18:0ACP) => Acyl carrier protein + 1,2-dioctadecanoyl-sn-glycerol 3-phosphate  (cytosol)
   Genes: WP_023951016.1

33. Glycerol-3-phosphate dehydrogenase (NAD) (G3PD1), EC 1.1.1.94
   Glycerol 3-phosphate + NAD+ <=> Dihydroxyacetone phosphate + H+ + NADH  (cytosol)
   Genes: WP_071918185.1

34. 2-acyl-glycerophospho-ethanolamine acyltransferase (n-C16:0) (2AGPEAT160), EC 2.3.1.40
   2-Acyl-sn-glycero-3-phosphoethanolamine (n-C16:0) + ATP + Hexadecanoate (n-C16:0) => AMP + Phosphatidylethanolamine (dihexadecanoyl, n-C16:0) + Diphosphate  (cytosol)
   Genes: WP_071918306.1

35. 2-acyl-glycerophospho-glycerol acyltransferase (n-C16:0) (2AGPGAT160)
   2-Acyl-sn-glycero-3-phosphoglycerol (n-C16:0) + ATP + Hexadecanoate (n-C16:0) => AMP + Phosphatidylglycerol (dihexadecanoyl, n-C16:0) + Diphosphate  (cytosol)
   Genes: WP_071918306.1

36. Lysophospholipase L2 (2-acylglycerophosphoethanolamine, n-C18:0) (LPLIPAL2E180), EC 3.1.1.5
   2-Acyl-sn-glycero-3-phosphoethanolamine (n-C18:0) + H2O => Sn-Glycero-3-phosphoethanolamine + H+ + Octadecanoate (n-C18:0)  (cytosol)
   Genes: WP_023952556.1

37. 2-acyl-glycerophospho-ethanolamine acyltransferase (n-C18:0) (2AGPEAT180), EC 2.3.1.40
   2-Acyl-sn-glycero-3-phosphoethanolamine (n-C18:0) + ATP + Octadecanoate (n-C18:0) => AMP + Phosphatidylethanolamine (dioctadecanoyl, n-C18:0) + Diphosphate  (cytosol)
   Genes: WP_071918306.1

38. 2-acyl-glycerophospho-glycerol acyltransferase (n-C18:0) (2AGPGAT180)
   2-Acyl-sn-glycero-3-phosphoglycerol (n-C18:0) + ATP + Octadecanoate (n-C18:0) => AMP + Phosphatidylglycerol (dioctadecanoyl, n-C18:0) + Diphosphate  (cytosol)
   Genes: WP_071918306.1

39. Phosphatidylglycerol phosphate phosphatase (periplasm, n-C16:0) (PGPP160pp), EC 3.1.3.27
   H2O + Phosphatidylglycerophosphate (dihexadecanoyl, n-C16:0) => Phosphatidylglycerol (dihexadecanoyl, n-C16:0) + Phosphate  (periplasm)

40. Cardiolipin synthase (periplasmic, n-C16:0) (CLPNS160pp)
   2 Phosphatidylglycerol (dihexadecanoyl, n-C16:0) <=> Cardiolipin (tetrahexadecanoyl, n-C16:0) + Glycerol  (periplasm)
   Genes: WP_023952913.1

41. Cardiolipin hydrolase (periplasm, n-C16:0) (CLPNH160pp)
   Cardiolipin (tetrahexadecanoyl, n-C16:0) + H2O => H+ + 1,2-dihexadecanoyl-sn-glycerol 3-phosphate + Phosphatidylglycerol (dihexadecanoyl, n-C16:0)  (periplasm)

42. Phospholipase A2 (phosphatidate, n-C16:0) (periplasm) (PLIPA2A160pp), EC 3.1.1.4
   H2O + 1,2-dihexadecanoyl-sn-glycerol 3-phosphate => 1-hexadecanoyl-sn-glycerol 3-phosphate + H+ + Hexadecanoate (n-C16:0)  (periplasm)

43. Lysophospholipase L1 (2-acylglycerophosphotidate, n-C16:0) (periplasm) (LPLIPAL1A160pp), EC 3.1.1.5
   1-hexadecanoyl-sn-glycerol 3-phosphate + H2O => Glycerol 3-phosphate + H+ + Hexadecanoate (n-C16:0)  (periplasm)

44. Phospholipase A1 (phosphatidylglycerol, n-C16:0) (periplasm) (PLIPA1G160pp)
   H2O + Phosphatidylglycerol (dihexadecanoyl, n-C16:0) => 2-Acyl-sn-glycero-3-phosphoglycerol (n-C16:0) + H+ + Hexadecanoate (n-C16:0)  (periplasm)

45. Cardiolipin synthase (periplasmic, n-C18:0) (CLPNS180pp)
   2 Phosphatidylglycerol (dioctadecanoyl, n-C18:0) <=> Cardiolipin (tetraoctadecanoyl, n-C18:0) + Glycerol  (periplasm)
   Genes: WP_023952913.1

46. Cardiolipin hydrolase (periplasm, n-C18:0) (CLPNH180pp)
   Cardiolipin (tetraoctadecanoyl, n-C18:0) + H2O => H+ + 1,2-dioctadecanoyl-sn-glycerol 3-phosphate + Phosphatidylglycerol (dioctadecanoyl, n-C18:0)  (periplasm)

47. Phosphatidate phosphatase (periplasmic, n-C18:0) (PAPA180pp)
   H2O + 1,2-dioctadecanoyl-sn-glycerol 3-phosphate => 1,2-Diacyl-sn-glycerol (dioctadecanoyl, n-C18:0) + Phosphate  (periplasm)

48. Phospholipase A2 (phosphatidate, n-C18:0) (periplasm) (PLIPA2A180pp), EC 3.1.1.4
   H2O + 1,2-dioctadecanoyl-sn-glycerol 3-phosphate => 1-octadecanoyl-sn-glycerol 3-phosphate + H+ + Octadecanoate (n-C18:0)  (periplasm)

49. Lysophospholipase L1 (2-acylglycerophosphotidate, n-C18:0) (periplasm) (LPLIPAL1A180pp), EC 3.1.1.5
   1-octadecanoyl-sn-glycerol 3-phosphate + H2O => Glycerol 3-phosphate + H+ + Octadecanoate (n-C18:0)  (periplasm)

50. Phospholipase A1 (phosphatidylglycerol, n-C18:0) (periplasm) (PLIPA1G180pp)
   H2O + Phosphatidylglycerol (dioctadecanoyl, n-C18:0) => 2-Acyl-sn-glycero-3-phosphoglycerol (n-C18:0) + H+ + Octadecanoate (n-C18:0)  (periplasm)

51. Phosphatidylglycerol phosphate phosphatase (periplasm, n-C18:0) (PGPP180pp), EC 3.1.3.27
   H2O + Phosphatidylglycerophosphate (dioctadecanoyl, n-C18:0) => Phosphatidylglycerol (dioctadecanoyl, n-C18:0) + Phosphate  (periplasm)

52. Phospholipase A1 (phosphatidylethanolamine, n-C12:0) (periplasm) (PLIPA1E120pp)
   H2O + Phosphatidylethanolamine (didodecanoyl, n-C12:0) => 2-Acyl-sn-glycero-3-phosphoethanolamine (n-C12:0) + Dodecanoate (n-C12:0) + H+  (periplasm)

53. Phospholipase A1 (phosphatidylethanolamine, n-C14:0) (periplasm) (PLIPA1E140pp)
   H2O + Phosphatidylethanolamine (ditetradecanoyl, n-C14:0) => 2-Acyl-sn-glycero-3-phosphoethanolamine (n-C14:0) + H+ + Tetradecanoate (n-C14:0)  (periplasm)

54. Phospholipase A1 (phosphatidylethanolamine, n-C14:1) (periplasm) (PLIPA1E141pp)
   H2O + Phosphatidylethanolamine (ditetradec-7-enoyl, n-C14:1) => 2-Acyl-sn-glycero-3-phosphoethanolamine (n-C14:1) + H+ + Tetradecenoate (n-C14:1)  (periplasm)

55. Phospholipase A1 (phosphatidylethanolamine, n-C16:0) (periplasm) (PLIPA1E160pp), EC 3.1.1.32
   H2O + Phosphatidylethanolamine (dihexadecanoyl, n-C16:0) => 2-Acyl-sn-glycero-3-phosphoethanolamine (n-C16:0) + H+ + Hexadecanoate (n-C16:0)  (periplasm)

56. Phospholipase A1 (phosphatidylethanolamine, n-C16:1) (periplasm) (PLIPA1E161pp)
   H2O + Phosphatidylethanolamine (dihexadec-9enoyl, n-C16:1) => 2-Acyl-sn-glycero-3-phosphoethanolamine (n-C16:1) + H+ + Hexadecenoate (n-C16:1)  (periplasm)

57. Phospholipase A1 (phosphatidylethanolamine, n-C18:0) (periplasm) (PLIPA1E180pp), EC 3.1.1.32
   H2O + Phosphatidylethanolamine (dioctadecanoyl, n-C18:0) => 2-Acyl-sn-glycero-3-phosphoethanolamine (n-C18:0) + H+ + Octadecanoate (n-C18:0)  (periplasm)

58. Phospholipase A1 (phosphatidylethanolamine, n-C18:1) (periplasm) (PLIPA1E181pp)
   H2O + Phosphatidylethanolamine (dioctadec-11-enoyl, n-C18:1) => 2-Acyl-sn-glycero-3-phosphoethanolamine (n-C18:1) + H+ + Octadecenoate (n-C18:1)  (periplasm)

59. Phospholipase A1 (phosphatidylglycerol, n-C12:0) (periplasm) (PLIPA1G120pp)
   H2O + Phosphatidylglycerol (didodecanoyl, n-C12:0) => 2-Acyl-sn-glycero-3-phosphoglycerol (n-C12:0) + Dodecanoate (n-C12:0) + H+  (periplasm)

60. Phospholipase A1 (phosphatidylglycerol, n-C14:0) (periplasm) (PLIPA1G140pp)
   H2O + Phosphatidylglycerol (ditetradecanoyl, n-C14:0) => 2-Acyl-sn-glycero-3-phosphoglycerol (n-C14:0) + H+ + Tetradecanoate (n-C14:0)  (periplasm)

61. Phospholipase A1 (phosphatidylglycerol, n-C14:1) (periplasm) (PLIPA1G141pp)
   H2O + Phosphatidylglycerol (ditetradec-7-enoyl, n-C14:1) => 2-Acyl-sn-glycero-3-phosphoglycerol (n-C14:1) + H+ + Tetradecenoate (n-C14:1)  (periplasm)

62. Phospholipase A1 (phosphatidylglycerol, n-C16:1) (periplasm) (PLIPA1G161pp)
   H2O + Phosphatidylglycerol (dihexadec-9-enoyl, n-C16:1) => 2-Acyl-sn-glycero-3-phosphoglycerol (n-C16:1) + H+ + Hexadecenoate (n-C16:1)  (periplasm)

63. Phospholipase A1 (phosphatidylglycerol, n-C18:1) (periplasm) (PLIPA1G181pp)
   H2O + Phosphatidylglycerol (dioctadec-11-enoyl, n-C18:1) => 2-Acyl-sn-glycero-3-phosphoglycerol (n-C18:1) + H+ + Octadecenoate (n-C18:1)  (periplasm)

64. Sulfite reductase (SO3R)
   5 H+ + 3 NADH + Sulfite => 3 H2O + Hydrogen sulfide + 3 NAD+  (cytosol)

Genes: WP_071918306.1, WP_023951016.1, WP_023951578.1, WP_023952044.1, WP_023952913.1, WP_071918148.1, WP_071918185.1, WP_064955545.1, WP_071918088.1, WP_023952556.1, WP_071918361.1